MapMan bin: RNA biosynthesis > RNA polymerase II-dependent transcription > transcription co-activation > MEDIATOR complex > middle module > component MED31
Species: Trifolium pratense
Database: MapMan bin assignment (PLAZA 5.0)
Identifier: 15.3.4.4.2.6
Parent bin: RNA biosynthesis > RNA polymerase II-dependent transcription > transcription co-activation > MEDIATOR complex > middle module

Genes assigned to this bin (2):
- TPR.G26100
- TPR.G9644
